Organism: Mus musculus
Source: Rat Genome Database disease ontology annotations
Evidence codes: ISO sequence orthology

Genes annotated directly (8):
- Fas (Fas cell surface death receptor): ISO PMID:11185989
- Fasl (Fas ligand): ISO PMID:11185989
- Foxp3 (forkhead box P3): disease progression, ISO PMID:23628056
- Gstm1 (glutathione S-transferase, mu 1): susceptibility, ISO PMID:22537952
- Gstt1 (glutathione S-transferase, theta 1): susceptibility, ISO PMID:22537952
- H2-Eb1 (histocompatibility 2, class II antigen E beta): susceptibility, ISO PMID:21482926
- Il27 (interleukin 27): ISO PMID:33571934
- Sod2 (superoxide dismutase 2, mitochondrial): ISO PMID:7964476

Disease: infectious mononucleosis
A viral infectious disease that results in inflammation, located in pharynx, has material basis in Human herpesvirus 4 (Lymphocryptovirus humangamma4) and has symptom fever, has symptom fatigue, has symptom lymphadenopathy, and has symptom splenomegaly.
Identifier: DOID:8568
Synonyms: Filatov's disease; gammaherpesviral mononucleosis; Glandular Fever; monocytic angina; mononucleosis; Pfeiffer's disease
Parent terms: is a lymphoproliferative syndrome; is a Epstein-Barr virus infectious disease; is a leukocyte disease
